A KEGG organism pathway
Organism: Corynebacterium doosanense (Prokaryotes > Bacteria > Actinomycetota > Corynebacterium)
Genes are placed on KEGG's reference pathway by orthology. The organism may not use every step.

[Reaction sequence 1]
(1) Acetyl-CoA + Oxaloacetate <=> Citrate. Citrate + CoA <=> Acetyl-CoA + H2O + Oxaloacetate (R00351, EC 2.3.3.1, 2.3.3.5). Catalysed by citrate synthase: CDOO_04090; 2-methylcitrate synthase: CDOO_03465.
(2) Citrate <=> Isocitrate. Citrate <=> cis-Aconitate + H2O (R01325, EC 4.2.1.3). Catalysed by aconitate hydratase A / 2-methylisocitrate dehydratase: acnA (CDOO_07470). Then: Isocitrate <=> cis-Aconitate + H2O (R01900, EC 4.2.1.3). Catalysed by aconitate hydratase A / 2-methylisocitrate dehydratase: acnA. Alternatively: Citrate <=> Isocitrate (R01324, EC 4.2.1.3). Catalysed by aconitate hydratase A / 2-methylisocitrate dehydratase: acnA.
(3) Isocitrate => 2-Oxoglutarate. Isocitrate + NADP+ <=> Oxalosuccinate + NADPH + H+ (R01899, EC 1.1.1.42). Catalysed by isocitrate dehydrogenase: CDOO_03365. Then: Oxalosuccinate <=> 2-Oxoglutarate + CO2 (R00268, EC 1.1.1.42). Catalysed by isocitrate dehydrogenase: CDOO_03365. Alternatively: Isocitrate + NADP+ <=> 2-Oxoglutarate + CO2 + NADPH + H+ (R00267, EC 1.1.1.42). Catalysed by isocitrate dehydrogenase: CDOO_03365.
(4) 2-Oxoglutarate + Enzyme N6-(lipoyl)lysine => [Dihydrolipoyllysine-residue succinyltransferase] S-succinyldihydrolipoyllysine. 2-Oxoglutarate + Thiamin diphosphate <=> 3-Carboxy-1-hydroxypropyl-ThPP + CO2 (R00621, EC 1.2.4.2). Catalysed by multifunctional 2-oxoglutarate metabolism enzyme: kgd (CDOO_05685). Then: 3-Carboxy-1-hydroxypropyl-ThPP + Enzyme N6-(lipoyl)lysine <=> [Dihydrolipoyllysine-residue succinyltransferase] S-succinyldihydrolipoyllysine + Thiamin diphosphate (R03316, EC 1.2.4.2). Catalysed by multifunctional 2-oxoglutarate metabolism enzyme: kgd. Alternatively: 2-Oxoglutarate + Enzyme N6-(lipoyl)lysine <=> [Dihydrolipoyllysine-residue succinyltransferase] S-succinyldihydrolipoyllysine + CO2 (R01700, EC 1.2.4.2). Catalysed by multifunctional 2-oxoglutarate metabolism enzyme: kgd.
(5) [Dihydrolipoyllysine-residue succinyltransferase] S-succinyldihydrolipoyllysine <=> Succinyl-CoA + Enzyme N6-(dihydrolipoyl)lysine. Succinyl-CoA + Enzyme N6-(dihydrolipoyl)lysine <=> CoA + [Dihydrolipoyllysine-residue succinyltransferase] S-succinyldihydrolipoyllysine (R02570, EC 2.3.1.61). Catalysed by multifunctional 2-oxoglutarate metabolism enzyme: kgd.
(6) Enzyme N6-(dihydrolipoyl)lysine <=> Enzyme N6-(lipoyl)lysine. Enzyme N6-(dihydrolipoyl)lysine + NAD+ <=> Enzyme N6-(lipoyl)lysine + NADH + H+ (R07618, EC 1.8.1.4). Catalysed by dihydrolipoyl dehydrogenase: CDOO_02200.
(7) Succinyl-CoA <=> Succinate. Succinyl-CoA + Acetate <=> Acetyl-CoA + Succinate (R10343, EC 2.8.3.18). Catalysed by succinyl-CoA:acetate CoA-transferase: CDOO_11230.
(8) Succinate <=> Fumarate. Quinone + Succinate <=> Hydroquinone + Fumarate (R02164, EC 1.3.5.1). Catalysed by succinate dehydrogenase flavoprotein subunit: sdhA (CDOO_02220); succinate dehydrogenase iron-sulfur subunit: CDOO_02225; succinate dehydrogenase cytochrome b subunit: CDOO_02215.
(9) Fumarate <=> (S)-Malate. (S)-Malate <=> Fumarate + H2O (R01082, EC 4.2.1.2). Catalysed by fumarate hydratase, class II: aspA (CDOO_04895).
(10) (S)-Malate => Oxaloacetate. (S)-Malate + NAD+ <=> Oxaloacetate + NADH + H+ (R00342, EC 1.1.1.37). Catalysed by malate dehydrogenase: CDOO_10520. Alternatively: (S)-Malate + Quinone <=> Oxaloacetate + Hydroquinone (R00361, EC 1.1.5.4). Catalysed by malate dehydrogenase (quinone): CDOO_08780.

[Reaction sequence 2]
(1) Pyruvate + Thiamin diphosphate => 2-(alpha-Hydroxyethyl)thiamine diphosphate. Pyruvate + Thiamin diphosphate <=> 2-(alpha-Hydroxyethyl)thiamine diphosphate + CO2 (R00014, EC 1.2.4.1). Catalysed by pyruvate dehydrogenase E1 component: CDOO_09845.
(2) 2-(alpha-Hydroxyethyl)thiamine diphosphate + Enzyme N6-(lipoyl)lysine <=> [Dihydrolipoyllysine-residue acetyltransferase] S-acetyldihydrolipoyllysine + Thiamin diphosphate (R03270, EC 1.2.4.1). Catalysed by pyruvate dehydrogenase E1 component: CDOO_09845.
(3) [Dihydrolipoyllysine-residue acetyltransferase] S-acetyldihydrolipoyllysine <=> Acetyl-CoA + Enzyme N6-(dihydrolipoyl)lysine. Acetyl-CoA + Enzyme N6-(dihydrolipoyl)lysine <=> CoA + [Dihydrolipoyllysine-residue acetyltransferase] S-acetyldihydrolipoyllysine (R02569, EC 2.3.1.12). Catalysed by pyruvate dehydrogenase E2 component (dihydrolipoyllysine-residue acetyltransferase): CDOO_09650.
- Alternative to steps 1-3: Pyruvate => Acetyl-CoA. Pyruvate + CoA + NAD+ <=> Acetyl-CoA + CO2 + NADH + H+ (R00209, EC 1.2.1.104). Catalysed by pyruvate dehydrogenase E1 component: CDOO_09845; dihydrolipoyl dehydrogenase: CDOO_02200; pyruvate dehydrogenase E2 component (dihydrolipoyllysine-residue acetyltransferase): CDOO_09650.
(4) Enzyme N6-(dihydrolipoyl)lysine <=> Enzyme N6-(lipoyl)lysine. Reaction R07618 (CDOO_02200), as in step 6 of reaction sequence 1.

[Further reactions]
- Oxaloacetate => Phosphoenolpyruvate. GTP + Oxaloacetate <=> GDP + Phosphoenolpyruvate + CO2 (R00431, EC 4.1.1.32). Catalysed by phosphoenolpyruvate carboxykinase (GTP): CDOO_12505.
- Oxaloacetate => Phosphoenolpyruvate. ITP + Oxaloacetate <=> IDP + Phosphoenolpyruvate + CO2 (R00726, EC 4.1.1.32). Catalysed by phosphoenolpyruvate carboxykinase (GTP): CDOO_12505.
- Pyruvate => Oxaloacetate. ATP + Pyruvate + HCO3- <=> ADP + Orthophosphate + Oxaloacetate (R00344, EC 6.4.1.1). Catalysed by pyruvate carboxylase: CDOO_03470.

[Compounds on the reference map, across all species]
Pyruvate; Acetyl-CoA; 2-Oxoglutarate; Oxaloacetate; Succinate; Thiamin diphosphate; Phosphoenolpyruvate; Succinyl-CoA; Fumarate; (S)-Malate; Citrate; Isocitrate; cis-Aconitate; 2-(alpha-Hydroxyethyl)thiamine diphosphate; Oxalosuccinate; 3-Carboxy-1-hydroxypropyl-ThPP; Enzyme N6-(lipoyl)lysine; Enzyme N6-(dihydrolipoyl)lysine; [Dihydrolipoyllysine-residue succinyltransferase] S-succinyldihydrolipoyllysine; [Dihydrolipoyllysine-residue acetyltransferase] S-acetyldihydrolipoyllysine

Name of this pathway: Citrate cycle (TCA cycle) - Corynebacterium doosanense
KEGG pathway cdo00020
Class: Metabolism > Carbohydrate metabolism

The citrate cycle (TCA cycle, Krebs cycle) is an important aerobic pathway for the final steps of the oxidation of carbohydrates and fatty acids. The cycle starts with acetyl-CoA, the activated form of acetate, derived from glycolysis and pyruvate oxidation for carbohydrates and from beta oxidation of fatty acids. The two-carbon acetyl group in acetyl-CoA is transferred to the four-carbon compound of oxaloacetate to form the six-carbon compound of citrate. In a series of reactions two carbons in citrate are oxidized to CO2 and the reaction pathway supplies NADH for use in the oxidative phosphorylation and other metabolic processes. The pathway also supplies important precursor metabolites including 2-oxoglutarate. At the end of the cycle the remaining four-carbon part is transformed back to oxaloacetate. According to the genome sequence data, many organisms seem to lack genes for the full cycle, but contain genes for specific segments.

[Modules complete in this genome]
- Citrate cycle, first carbon oxidation, oxaloacetate => 2-oxoglutarate (M00010)
- Citrate cycle, second carbon oxidation, 2-oxoglutarate => oxaloacetate (M00011)
- Gluconeogenesis, oxaloacetate => fructose-6P (M00003)
- Citrate cycle (TCA cycle, Krebs cycle) (M00009)
- Pyruvate oxidation, pyruvate => acetyl-CoA (M00307)
- Methylcitrate cycle (M00982)

[Related pathways]
- Glycolysis / Gluconeogenesis; Fatty acid biosynthesis; Fatty acid degradation; Oxidative phosphorylation; Arginine biosynthesis; Alanine, aspartate and glutamate metabolism; Valine, leucine and isoleucine degradation; Tyrosine metabolism; D-Amino acid metabolism; Glyoxylate and dicarboxylate metabolism
